Pathway: Acarbose and validamycin biosynthesis - Nocardia seriolae
KEGG pathway nsr00525
Organism: Nocardia seriolae (Prokaryotes > Bacteria > Actinomycetota > Nocardia)
Genes are placed on KEGG's reference pathway by orthology. The organism may not use every step.
Class: Metabolism > Biosynthesis of other secondary metabolites

[Reactions]
  alpha-D-Sedoheptulopyranose 7-phosphate => 2-epi-5-epi-Valiolone. alpha-D-Sedoheptulopyranose 7-phosphate <=> 2-epi-5-epi-Valiolone + Orthophosphate (R10937, EC 4.2.3.152). Catalysed by 2-epi-5-epi-valiolone synthase: NS506_05945.
  2-epi-5-epi-Valiolone => 2-epi-5-epi-Valiolone 7-phosphate. ATP + 2-epi-5-epi-Valiolone <=> ADP + 2-epi-5-epi-Valiolone 7-phosphate (R11185, EC 2.7.1.188). Catalysed by 2-epi-5-epi-valiolone 7-kinase: NS506_05936.
  5-epi-Valiolone 7-phosphate => 5-epi-Valiolol 7-phosphate. 5-epi-Valiolone 7-phosphate + NADH + H+ <=> 5-epi-Valiolol 7-phosphate + NAD+ (R11243, EC 1.1.1.-). Catalysed by 2-epi-valiolone-7-phosphate 1-reductase: NS506_05935.
  D-Glucose 1-phosphate => dTDP-glucose. dTTP + D-Glucose 1-phosphate <=> Diphosphate + dTDP-glucose (R02328, EC 2.7.7.24). Catalysed by glucose-1-phosphate thymidylyltransferase: rfbA (NS506_00820).
  dTDP-glucose => dTDP-4-oxo-6-deoxy-D-glucose. dTDP-glucose <=> dTDP-4-oxo-6-deoxy-D-glucose + H2O (R06513, EC 4.2.1.46). Catalysed by dTDP-glucose 4,6-dehydratase: rfbB (NS506_00823).
